Molybdopterin biosynthesis in Haloactinopolyspora alba

Class: Cofactor biosynthesis. Proteins placed by automatic annotation (unreviewed entries).

Member: molybdopterin molybdotransferase (EC 2.10.1.1). Genes: CLV30_10568 (A0A2P8E549)
  adenylyl-molybdopterin + molybdate = Mo-molybdopterin + AMP + H(+) [RHEA:35047]
Member: GTP 3',8-cyclase (EC 4.1.99.22). Genes: moaA (CLV30_107126, A0A2P8E2E6)
  GTP + AH2 + S-adenosyl-L-methionine = (8S)-3',8-cyclo-7,8-dihydroguanosine 5'-triphosphate + 5'-deoxyadenosine + L-methionine + A + H(+) [RHEA:49576]
Member: cyclic pyranopterin monophosphate synthase (EC 4.6.1.17). Genes: moaC (CLV30_10569, A0A2P8E566)
  (8S)-3',8-cyclo-7,8-dihydroguanosine 5'-triphosphate = cyclic pyranopterin phosphate + diphosphate [RHEA:49580]
Other members. Genes: CLV30_10570 (A0A2P8E561)
